Protoporphyrin-IX biosynthesis in Eudyptula minor

Class: Porphyrin-containing compound metabolism. Proteins placed by automatic annotation (unreviewed entries).

Sub-pathway: 5-aminolevulinate from glycine
Step 1 of 1: 5-aminolevulinate synthase (EC 2.3.1.37). Genes: ALAS1 (FQV19_0010321, A0A8J4KB68)
  succinyl-CoA + glycine + H(+) = 5-aminolevulinate + CO2 + CoA [RHEA:12921]

Sub-pathway: coproporphyrinogen-III from 5-aminolevulinate
Step 1 of 4: porphobilinogen synthase (EC 4.2.1.24). Genes: ALAD (FQV19_0008251, A0A8J4NMK1)
  2 5-aminolevulinate = porphobilinogen + 2 H2O + H(+) [RHEA:24064]
Step 2 of 4: hydroxymethylbilane synthase (EC 2.5.1.61). Genes: Hmbs (FQV19_0007364, A0A8J4J1X3)
  4 porphobilinogen + H2O = hydroxymethylbilane + 4 NH4(+) [RHEA:13185]
Step 3 of 4: uroporphyrinogen-III synthase (EC 4.2.1.75). Genes: UROS (FQV19_0002170, A0A8J4J0C8)
  hydroxymethylbilane = uroporphyrinogen III + H2O [RHEA:18965]
Step 4 of 4: uroporphyrinogen decarboxylase (EC 4.1.1.37). Genes: UROD (FQV19_0005837, A0A8J4JBL7)
  uroporphyrinogen III + 4 H(+) = coproporphyrinogen III + 4 CO2 [RHEA:19865]
  uroporphyrinogen I + 4 H(+) = coproporphyrinogen I + 4 CO2 [RHEA:31239]

Sub-pathway: protoporphyrinogen-IX from coproporphyrinogen-III (O2 route)
Step 1 of 1: coproporphyrinogen oxidase (EC 1.3.3.3). Genes: CPOX (FQV19_0008946, A0A8J4N345)
  coproporphyrinogen III + O2 + 2 H(+) = protoporphyrinogen IX + 2 CO2 + 2 H2O [RHEA:18257]

Sub-pathway: protoporphyrin-IX from protoporphyrinogen-IX
Step 1 of 1: protoporphyrinogen oxidase (EC 1.3.3.4). Genes: PPOX (FQV19_0016146, A0A8J4NKP6)
  protoporphyrinogen IX + 3 O2 = protoporphyrin IX + 3 H2O2 [RHEA:25576]
